Organism: Brassica oleracea
Source: MapMan bin assignment (PLAZA 5.0)

Genes assigned to this bin (3):
- BolC1t05180H
- BolC5t34180H
- BolC3t16862H

MapMan bin: Carbohydrate metabolism > plastidial glycolysis > phosphoglycerate kinase
Identifier: 3.12.5
Parent bin: Carbohydrate metabolism > plastidial glycolysis
